Pentose and glucuronate interconversion in Rufibacter immobilis

Class: Carbohydrate metabolism. Proteins placed by automatic annotation (unreviewed entries).

Member: mannonate dehydratase (EC 4.2.1.8). Genes: uxuA (EFA69_13640, A0A3M9MNT3)
  D-mannonate = 2-dehydro-3-deoxy-D-gluconate + H2O [RHEA:20097]
Member: glucuronate isomerase (EC 5.3.1.12). Genes: uxaC (EFA69_13645, A0A3M9MQQ0), uxaC (EFA69_19730, A0A3M9MS14)
  aldehydo-D-galacturonate = keto-D-tagaturonate [RHEA:27702]
  D-glucuronate = D-fructuronate [RHEA:13049]
